A KEGG organism pathway
Organism: Lacticaseibacillus zeae (Prokaryotes > Bacteria > Bacilli > Lacticaseibacillus)
The steps and any description are KEGG's general ones. This genome's genes are matched to them by orthology.

Reaction sequence 1
(1) Tetrahydrofolate <=> 5,10-Methylenetetrahydrofolate. 5,10-Methylenetetrahydrofolate + Glycine + H2O <=> Tetrahydrofolate + L-Serine (R00945, EC 2.1.2.1). Catalysed by glycine hydroxymethyltransferase: KG087_05600.
(2) 5,10-Methylenetetrahydrofolate <=> 5,10-Methenyltetrahydrofolate. 5,10-Methylenetetrahydrofolate + NADP+ <=> 5,10-Methenyltetrahydrofolate + NADPH (R01220, EC 1.5.1.5). Catalysed by methylenetetrahydrofolate dehydrogenase (NADP+) / methenyltetrahydrofolate cyclohydrolase: folD (KG087_07805).
(3) 5,10-Methenyltetrahydrofolate <=> 10-Formyltetrahydrofolate. 5,10-Methenyltetrahydrofolate + H2O <=> 10-Formyltetrahydrofolate + H+ (R01655, EC 3.5.4.9). Catalysed by methylenetetrahydrofolate dehydrogenase (NADP+) / methenyltetrahydrofolate cyclohydrolase: folD.
(4) 10-Formyltetrahydrofolate <=> Tetrahydrofolate. Tetrahydrofolate + Formate + ATP <=> ADP + Orthophosphate + 10-Formyltetrahydrofolate (R00943, EC 6.3.4.3). Catalysed by formate--tetrahydrofolate ligase: KG087_07005.

Further reactions
L-Methionine => S-Adenosyl-L-methionine. Orthophosphate + Diphosphate + S-Adenosyl-L-methionine <=> ATP + L-Methionine + H2O (R00177, EC 2.5.1.6). Catalysed by S-adenosylmethionine synthetase: metK (KG087_04140).
5,10-Methylenetetrahydrofolate <=> Dihydrofolate. dUMP + 5,10-Methylenetetrahydrofolate <=> Dihydrofolate + dTMP (R02101, EC 2.1.1.45). Catalysed by thymidylate synthase: KG087_06665.
Dihydrofolate <=> Tetrahydrofolate. Tetrahydrofolate + NAD+ <=> Dihydrofolate + NADH + H+ (R00936, EC 1.5.1.3). Catalysed by dihydrofolate reductase: KG087_06670.
Dihydrofolate <=> Tetrahydrofolate. Tetrahydrofolate + NADP+ <=> Dihydrofolate + NADPH + H+ (R00939, EC 1.5.1.3). Catalysed by dihydrofolate reductase: KG087_06670.
Folinic acid => 5,10-Methenyltetrahydrofolate. ATP + Folinic acid + H+ <=> ADP + Orthophosphate + 5,10-Methenyltetrahydrofolate (R02301, EC 6.3.3.2). Catalysed by 5-formyltetrahydrofolate cyclo-ligase: KG087_03435.
5,10-Methenyltetrahydrofolate => Tetrahydrofolate. 5'-Phosphoribosylglycinamide + 5,10-Methenyltetrahydrofolate + H2O <=> 5'-Phosphoribosyl-N-formylglycinamide + Tetrahydrofolate (R04326, EC 2.1.2.2). Catalysed by phosphoribosylglycinamide formyltransferase 1: KG087_08395.
10-Formyltetrahydrofolate <=> Tetrahydrofolate. 10-Formyltetrahydrofolate + 5'-Phosphoribosylglycinamide <=> Tetrahydrofolate + 5'-Phosphoribosyl-N-formylglycinamide (R04325, EC 2.1.2.2). Catalysed by phosphoribosylglycinamide formyltransferase 1: KG087_08395.
10-Formyltetrahydrofolate <=> Tetrahydrofolate. 10-Formyltetrahydrofolate + 1-(5'-Phosphoribosyl)-5-amino-4-imidazolecarboxamide <=> Tetrahydrofolate + 1-(5'-Phosphoribosyl)-5-formamido-4-imidazolecarboxamide (R04560, EC 2.1.2.3). Catalysed by phosphoribosylaminoimidazolecarboxamide formyltransferase / IMP cyclohydrolase: purH (KG087_08390).
Folate => Tetrahydrofolate. Tetrahydrofolate + 2 NAD+ <=> Folate + 2 NADH + 2 H+ (R00937, EC 1.5.1.3). Catalysed by dihydrofolate reductase: KG087_06670.
Folate => Tetrahydrofolate. Tetrahydrofolate + 2 NADP+ <=> Folate + 2 NADPH + 2 H+ (R00940, EC 1.5.1.3). Catalysed by dihydrofolate reductase: KG087_06670.
Folate <=> Dihydrofolate. Dihydrofolate + NAD+ <=> Folate + NADH + H+ (R02235, EC 1.5.1.3). Catalysed by dihydrofolate reductase: KG087_06670.
Folate <=> Dihydrofolate. Dihydrofolate + NADP+ <=> Folate + NADPH + H+ (R02236, EC 1.5.1.3). Catalysed by dihydrofolate reductase: KG087_06670.

Other genes on the map
lpdA (KG087_06310): dihydrolipoyl dehydrogenase [K00382; EC 1.8.1.4]

The pathway described above: One carbon pool by folate - Lacticaseibacillus zeae
KEGG pathway lze00670
Class: Metabolism > Metabolism of cofactors and vitamins

Modules complete in this genome
C1-unit interconversion, prokaryotes (M00140)
